Malassezia restricta KCTC 27527
===============================

Carbohydrate-active enzymes of this genome, by CAZy family (locus or protein name [GenBank protein]).
Taxonomy ID: 76775
Lineage: cellular organisms; Eukaryota; Opisthokonta; Fungi; Dikarya; Basidiomycota; Ustilaginomycotina; Malasseziomycetes; Malasseziales; Malasseziaceae; Malassezia
Glycoside Hydrolases (GH) in 26 proteins; GlycosylTransferases (GT) in 44 proteins; Polysaccharide Lyases (PL) in 1 proteins; Carbohydrate Esterases (CE) in 2 proteins; Auxiliary Activitys (AA) in 8 proteins; Carbohydrate-Binding Modules (CBM) in 2 proteins

GH5
  MRET_0071 [AXA48082.1]
  MRET_3415 [AXA51796.1]
  MRET_2792 (fragment) [AXA50447.1]
  MRET_2471 [AXA50543.1]
  MRET_3417 [AXA51794.1]
  MRET_2793 (fragment) [AXA50446.1]
GH8
  MRET_2697 [AXA50804.1]
GH16
  MRET_2690 [AXA50566.1]
  MRET_2197 [AXA49934.1]
  MRET_1155 [AXA49510.1]
  MRET_3960 [AXA52072.1]
  MRET_1154 [AXA49509.1]
  MRET_1767 [AXA50011.1]
GH18
  MRET_3048 [AXA51221.1]
GH31
  MRET_2494 [AXA50462.1]
GH37
  MRET_2528 [AXA50767.1]
GH43
  MRET_2662 [AXA50508.1]
GH47
  MRET_4105 [AXA52184.1]
  MRET_4039 [AXA52069.1]
GH55
  MRET_4070 [AXA52275.1]
GH63
  MRET_3083 [AXA51155.1]
GH85
  MRET_0623 (fragment) [AXA48594.1]
GH128
  MRET_1259 [AXA49119.1]
  MRET_3647 [AXA51464.1]
GHnc
  MRET_1990 [AXA50097.1]
GT1
  MRET_4107 [AXA52288.1]
  MRET_0867 (fragment) [AXA49537.1]
  MRET_4371 [AXA52354.1]
  MRET_4228 (fragment) [AXA52113.1]
GT2
  MRET_3349 [AXA51275.1]
  MRET_3894 (fragment) [AXA52018.1]
  MRET_4183 [AXA52221.1]
  MRET_3549 [AXA51708.1]
  MRET_2951 [AXA51353.1]
  MRET_2608 [AXA50777.1]
  MRET_0320 [AXA48187.1]
  MRET_1651 [AXA50400.1]
GT4
  MRET_3105 [AXA51114.1]
  MRET_0829 [AXA48490.1]
  MRET_2992 [AXA51024.1]
  MRET_1959 (fragment) [AXA50150.1]
GT8
  MRET_0922 [AXA49013.1]
GT15
  MRET_0200 [AXA48282.1]
  MRET_0192 [AXA48726.1]
  MRET_0201 [AXA48281.1]
GT20
  MRET_1970 [AXA50058.1]
  MRET_3443 [AXA51612.1]
  MRET_4038 (fragment) [AXA52068.1]
GT21
  MRET_1280 [AXA49273.1]
GT22
  MRET_0251 [AXA48180.1]
  MRET_0592 [AXA48305.1]
  MRET_3820 [AXA51909.1]
GT24
  MRET_2332 (fragment) [AXA50352.1]
GT31
  MRET_3969 [AXA52076.1]
GT32
  MRET_2213 [AXA49912.1]
GT33
  MRET_1696 [AXA49698.1]
GT39
  MRET_0653 [AXA48177.1]
  MRET_0212 [AXA48675.1]
  MRET_3405 [AXA51578.1]
GT48
  MRET_0993 [AXA49525.1]
GT50
  MRET_2119 [AXA50334.1]
GT57
  MRET_2217 [AXA49908.1]
  MRET_0169 [AXA48538.1]
GT58
  MRET_3365 [AXA51740.1]
GT59
  MRET_0177 [AXA48474.1]
GT66
  MRET_0609 [AXA48707.1]
GT69
  MRET_1294 [AXA49219.1]
  MRET_0879 (fragment) [AXA49593.1]
GT76
  MRET_3246 [AXA51352.1]
PL35
  MRET_1454 [AXA48966.1]
CE4
  MRET_1310 [AXA49036.1]
  MRET_2184 [AXA49979.1]
AA1
  MRET_1404 [AXA49143.1]
  MRET_0002 [AXA48447.1]
  MRET_1403 (fragment) [AXA49146.1]
AA3
  MRET_0068 [AXA48347.1]
  MRET_0069 [AXA48849.1]
  MRET_4284 [AXA52412.1]
  MRET_2670 [AXA50552.1]
AA5
  MRET_0360 [AXA48404.1]
CBM18+GH16
  MRET_1414 [AXA49093.1]
CBM50
  MRET_0685 [AXA48221.1]